Organism: Pan troglodytes

Receptors in cell-cell communication lists:
TNFRSF8: listed by ConnectomeDB2025; inferred from the human pair; PMID 11754357, 8391931

Ligand: TNFSF8